Ubiquinone and other terpenoid-quinone biosynthesis in unclassified Lachnospiraceae (metagenomic species pangenome msp_0077)
Subsystem of Gut microbiome atlas model msp_0077, a genome-scale metabolic model of unclassified Lachnospiraceae (metagenomic species pangenome msp_0077). It holds 16 reactions.
The model file names no subsystems; reactions are grouped by the subsystem or pathway that their identifiers have in BiGG, VMH, KEGG or MetaCyc, so a group may be only a fragment of its pathway.

- 2-Oxoglutarate + L-Tyrosine <-> L-Glutamate + p-hydroxyphenylpyruvate in the cytosol. L-Tyrosine:2-oxoglutarate aminotransferase (EC 2.6.1.1, 2.6.1.1, 2.6.1.9, 2.6.1.5, 2.6.1.57, 2.6.1.9), no gene assigned.
- H2O + 4-Hydroxybenzoyl-CoA -> CoA + H+ + 4-Hydroxybenzoate in the cytosol. 4-Hydroxybenzoyl-CoA hydrolase (EC 3.1.2.23), no gene assigned.
- S-Adenosyl-L-methionine + 2-Octaprenyl-6-hydroxyphenol -> S-Adenosyl-homocysteine + H+ + 2-Octaprenyl-6-methoxyphenol in the cytosol. 2-octaprenyl-6-hydroxyphenol methylase (EC 2.1.1.64), no gene assigned.
- S-Adenosyl-L-methionine + 2-Octaprenyl-3-methyl-5-hydroxy-6-methoxy-1,4-benzoquinone <-> S-Adenosyl-homocysteine + Ubiquinone-8 in the cytosol. 3-demethylubiquinone-9 3-o-methyltransferase (EC 2.1.1.64), no gene assigned.
- S-Adenosyl-L-methionine + 3-Polyprenylcatechol <-> S-Adenosyl-homocysteine + 2-Polyprenyl-6-methoxyphenol in the cytosol. S-adenosyl-L-methionine:3-polyprenylcatechol 1-O-methyltransferase (EC 2.1.1.-), no gene assigned.
- S-Adenosyl-L-methionine + 2-Octaprenyl-6-methoxy-1,4-benzoquinone -> S-Adenosyl-homocysteine + H+ + 2-Octaprenyl-3-methyl-6-methoxy-1,4-benzoquinone in the cytosol. rxn03397 (EC 2.1.1.-), no gene assigned.
- S-Adenosyl-L-methionine + gamma-Tocopherol -> S-Adenosyl-homocysteine + H+ + Vitamin E in the cytosol. S-adenosyl-L-methionine:gamma-tocopherol 5-O-methyltransferase (EC 2.1.1.95), no gene assigned.
- H+ + Succinylbenzoyl-CoA -> H2O + 1,4-Dihydroxy-2-naphthoyl-CoA in the cytosol. rxn05024 (EC 4.1.3.36), no gene assigned.
- H2O + 1,4-Dihydroxy-2-naphthoyl-CoA -> CoA + H+ + 1-4-Dihydroxy-2-naphthoate in the cytosol. rxn05023 (EC 3.1.2.-), no gene assigned.
- 1-4-Dihydroxy-2-naphthoate + Phytyl diphosphate -> CO2 + PPi + H+ + Demethylphylloquinone in the cytosol. rxn04673 (EC 2.5.1.-), no gene assigned.
- S-Adenosyl-L-methionine + Demethylphylloquinone -> S-Adenosyl-homocysteine + H+ + Vitamin K1 in the cytosol. rxn04674 (EC 2.1.1.-), no gene assigned.
- S-Adenosyl-L-methionine + H+ + 2dmmq7 -> S-Adenosyl-homocysteine + mql7 in the cytosol. s-adenosylmethione:2-demethylmenaquinol methyltransferase (EC 2.1.1.-), no gene assigned.
- S-Adenosyl-L-methionine + 2-Methyl-6-phytylquinol -> S-Adenosyl-homocysteine + H+ + 2,3-Dimethyl-5-phytylquinol in the cytosol. rxn07332 (EC 2.1.1.-, 2.1.1.295), no gene assigned.
- S-Adenosyl-L-methionine + delta-Tocopherol -> S-Adenosyl-homocysteine + H+ + beta-Tocopherol in the cytosol. rxn07335 (EC 2.1.1.95), no gene assigned.
- 2-Oxoglutarate + H+ + Isochorismate -> CO2 + 2-Succinyl-5-enolpyruvyl-6-hydroxy-3-cyclohexene-1-carboxylate in the cytosol. 2-succinyl-5-enolpyruvyl-6-hydroxy-3-cyclohexene-1-carboxylate (EC 2.2.1.9), no gene assigned.
- 2-Succinyl-5-enolpyruvyl-6-hydroxy-3-cyclohexene-1-carboxylate -> Pyruvate + SHCHC in the cytosol. 2-succinyl-6-hydroxy-2,4-cyclohexadiene-1-carboxylate synthase (EC 4.2.99.20), no gene assigned.